# Multi-process regulation > UPR (Unfolded Protein Response) signalling > S1P/S2P-bZIP17/28 pathway > transcription factor (bZIP17/28)

Organism: Sorghum bicolor
Source: MapMan bin assignment (PLAZA 5.0)

Genes assigned to this bin (3):
- LOC8072206 (bZIP transcription factor 60)
- LOC8085134 (bZIP transcription factor 39)
- Sobic.004G200866

Identifier: 27.11.2.3
Parent bin: Multi-process regulation > UPR (Unfolded Protein Response) signalling > S1P/S2P-bZIP17/28 pathway
